Clusters of the STRING functional association network
Organism: Drosophila melanogaster

Mixed, incl. Protein of unknown function DUF733, and Serendipity locus alpha: CG13711, CG13712, CG7271, Z600, CG14915, CG14317, bnk, CG34214, nullo, CG43725, Sry-alpha
Mixed, incl. SCF-dependent proteasomal ubiquitin-dependent protein catabolic process: CG7271, CG14915, CG14317, CG34214, CG43725
Mixed, incl. Cell adhesion receptor activity, and Maintenance of blood-brain barrier: CG3663, bnb, Nrt, Ama, Dtg
Mixed, incl. Akirin, and Anterior midgut development: CG15876, sisA, akirin, CG6051, CG3726, CG33229, CG2662
Mixed, incl. Malate/L-lactate dehydrogenase, and Domain of unknown function (DUF4729): CG15472, CG12985, CG17199, CG5399, CG31213
Mixed, incl. L71 family, and Insect cuticle protein: CG9686, galene, CG14983, CG15199, CG15756, CG12481, Eig71Eb, Eig71Ed, Eig71Eg, Eig71Ef, Eig71Ec, Eig71Ea, CG7924, Cpr67Fb, Cpr78E, CG11865, CG14605, CG4830, CG7530, CG17819, CG14062, Ugt35D1, CG4945, CG33998, Acp54A1, CG34296, CG30288, CG13124, CG42713, CG13071, Eig71Eh, CG43184, CG9812, CG7906, CG42367, Sclp, Eig71Ei, CG11816, CG10654, CG7017, PGRP-SB2, CG13606, Diedel3, CG45076, fau, CG45078, CG9021, CG7778, CG4151, CG32762, CG42782
Mixed, incl. Zinc finger, TRAF-type, and Male somatic sex determination: tra, Traf4, tra2, fru, CG43051
Mixed, incl. L71 family, and Animal peptidoglycan recognition proteins homologous to Bacteriophage T3 lysozyme.: CG9686, Eig71Eb, Eig71Ed, Eig71Eg, Eig71Ef, Eig71Ec, Eig71Ea, CG7924, CG14062, CG33998, CG34296, CG42713, Eig71Eh, CG9812, CG7906, Sclp, Eig71Ei, PGRP-SB2, CG13606, CG9021, CG7778, CG4151, CG32762
L71 family, and Animal peptidoglycan recognition proteins homologous to Bacteriophage T3 lysozyme.: Eig71Eb, Eig71Ed, Eig71Eg, Eig71Ef, Eig71Ec, Eig71Ea, CG33998, PGRP-SB2, CG4151, CG32762
L71 family: Eig71Eb, Eig71Ed, Eig71Eg, Eig71Ef, Eig71Ec
Kazal type serine protease inhibitors, and Muscle system process: CG7924, CG7906, Sclp, CG13606, CG7778
Mostly uncharacterized, incl. Diedel, and Haemolysin-III related: galene, CG14983, CG15199, Cpr67Fb, Cpr78E, CG11865, CG14605, CG4830, CG7530, CG17819, Ugt35D1, CG4945, Acp54A1, CG30288, CG13124, CG13071, CG43184, CG42367, CG10654, CG7017, Diedel3, CG45076, fau, CG45078, CG42782
Mostly uncharacterized, incl. Diedel, and Signal recognition particle receptor beta subunit: CG14983, CG15199, Cpr67Fb, CG11865, CG14605, CG4830, CG17819, Ugt35D1, Acp54A1, CG30288, CG13071, CG43184, CG42367, CG7017, Diedel3, CG42782
Mostly uncharacterized, incl. Signal recognition particle receptor beta subunit, and E3 ubiquitin-protein ligase RFWD3: CG14983, CG11865, CG14605, CG4830, CG17819, Ugt35D1, CG30288, CG13071, CG43184, CG42367, CG7017
Mixed, incl. Signal recognition particle receptor beta subunit, and E3 ubiquitin-protein ligase RFWD3: CG14983, CG14605, CG17819, CG13071, CG43184, CG42367
Mixed, incl. Diedel, and Single domain von Willebrand factor type C: CG15199, Cpr67Fb, Acp54A1, Diedel3, CG42782
Mixed, incl. Translation activator activity, and TWIK related potassium channel (TREK): galene, Cpr78E, CG4945, CG13124, CG10654
Mixed, incl. Luc7-related, and Regulation of stem cell population maintenance: CG3198, CG31712, Son, CG31211, Caper
Mixed, incl. ETS family, and Basic-leucine zipper domain: CG16721, CG8944, CG11658, CG31904, CG13796, CG6770, alpha-Est1, CG15696, Ets98B, REPTOR-BP, CrebA, REPTOR, CG34300, CG34436, CG34437, CG8620, CG42360, CG4650, CG34171, NK7.1, meng, CG12541, Ets21C, Ets65A, unk, CG32391, CrebB
Mixed, incl. ETS family, and Basic-leucine zipper domain: CG16721, CG8944, CG11658, CG31904, CG13796, CG6770, CG15696, Ets98B, REPTOR-BP, CrebA, REPTOR, CG8620, CG42360, NK7.1, meng, CG12541, Ets21C, Ets65A, unk, CrebB
Mixed, incl. Basic-leucine zipper domain, and Domain of unknown function (DUF4808): CG16721, CG8944, CG11658, CG6770, REPTOR-BP, CrebA, REPTOR, CG8620, NK7.1, meng, CG12541, unk, CrebB
TORC1 signaling, and cAMP-mediated signaling: CG16721, CG11658, REPTOR-BP, REPTOR, unk
Mixed, incl. cAMP response element binding, and Domain of unknown function (DUF4808): CG8944, CrebA, NK7.1, meng, CG12541, CrebB
ETS family, and Zc3h12a-like Ribonuclease NYN domain: CG15696, Ets98B, CG42360, Ets21C, Ets65A
Alpha/beta hydrolase fold, and Serine proteases, trypsin domain: alpha-Est1, CG34436, CG34437, CG4650, CG34171
Mostly uncharacterized, incl. Respiratory chain complex II assembly, and Oxidoreductase activity, acting on paired donors, with incorporation or reduction of molecular oxygen, reduced ascorbate as one donor, and incorporation of one atom of oxygen: Phm, PHDP, CG3548, CG8191, CG13458, CG32040, QC, CG4017, CG31800, CG5281, Sdhaf3, amon, CG10011, nemy, Pal1, CG14757, svr, CG33775, 7B2, CG34229, CG15387, CG10600, CG4678, IA-2, CG32448, Cadps, nerfin-2, HLH4C, CG8539, CG17364, CG2321, Acyp2, l(3)neo43, CG18731, CG12502, Sirup, Pal2
Mixed, incl. Respiratory chain complex II assembly, and Oxidoreductase activity, acting on paired donors, with incorporation or reduction of molecular oxygen, reduced ascorbate as one donor, and incorporation of one atom of oxygen: Phm, QC, CG4017, CG31800, Sdhaf3, amon, Pal1, CG14757, svr, 7B2, CG34229, CG4678, IA-2, CG32448, Cadps, CG8539, Acyp2, l(3)neo43, CG18731, Sirup, Pal2
Mixed, incl. Oxidoreductase activity, acting on paired donors, with incorporation or reduction of molecular oxygen, reduced ascorbate as one donor, and incorporation of one atom of oxygen, and Carboxypeptidase regulatory-like domain: Phm, QC, CG4017, amon, Pal1, svr, 7B2, CG4678, IA-2, Cadps, Acyp2, l(3)neo43, Pal2
Mixed, incl. Larval wandering behavior, and Dense core granule exocytosis: CG4017, amon, 7B2, CG4678, IA-2, Cadps
Respiratory chain complex II assembly, and Complex 1 LYR protein domain: Sdhaf3, CG14757, CG34229, CG8539, Sirup
Mostly uncharacterized, incl. EamA domain, and Insulinoma-associated protein 1/2: PHDP, CG3548, CG8191, CG13458, CG5281, CG10011, nemy, CG33775, CG15387, CG10600, nerfin-2, HLH4C, CG17364, CG2321
Mixed, incl. EamA domain, and Insulinoma-associated protein 1/2: CG3548, CG5281, CG10011, CG15387, nerfin-2
Mixed, incl. PI3K events in ERBB2 signaling, and Beta-propeller repeat: CG8833, vn, CG4935, CG15525, CG13344
Mixed, incl. Helix-loop-helix protein TAL-like, and Cytochrome b561/Cytochrome b reductase 1-like: PHDP, nemy, CG10600, HLH4C, CG2321
Mostly uncharacterized, incl. Homeobox domain engrailed, and F-box-like domain superfamily: CG11436, CG12112, Zpr1, CG1463, CkIIalpha-i1, CG10710, kraken, CG10132, CG14285, CG5376, fsd, CG8818, en, CG12134, CG14767, CG12822, CG12159, CG6567, dmpd, SmydA-7, CG18304, her, CG11755, CG17230, CG45105, CG13842, inv, CG42676, CG8206, CG11891
Mostly uncharacterized, incl. pre-snoRNP complex, and YaeB-like superfamily: CG11436, CG1463, CG10710, CG10132, CG5376, CG8818, CG14767, CG12822, CG12159, CG6567, CG18304, her, CG17230, CG45105, CG13842, CG42676
Mixed, incl. Neuron migration, and Quinoprotein alcohol dehydrogenase-like superfamily: CG10132, CG14767, CG18304, CG45105, CG13842
Mixed, incl. pre-snoRNP complex, and YaeB-like superfamily: CG11436, CG1463, CG12822, CG12159, CG6567
Mixed, incl. Homeobox domain engrailed, and DNL zinc finger: CG12112, Zpr1, CkIIalpha-i1, kraken, CG14285, fsd, en, CG12134, dmpd, SmydA-7, CG11755, inv, CG8206, CG11891
Mixed, incl. Homeobox domain engrailed, and DNL zinc finger: CG12112, en, CG12134, CG11755, inv, CG8206
